# Chromatin organisation > DNA methylation > ROS1-mediated DNA demethylation

Organism: Carica papaya
Source: MapMan bin assignment (PLAZA 5.0)

Chromatin organisation > DNA methylation > ROS1-mediated DNA demethylation > methylcytosine-specific DNA glycosylase (ROS1) (2):
- Cpa.g.sc128.52
- Cpa.g.sc5.80

Chromatin organisation > DNA methylation > ROS1-mediated DNA demethylation > ROS1-recruitment complex (5):
Cpa.g.sc148.5, Cpa.g.sc190.31, Cpa.g.sc25.33, Cpa.g.sc48.29, Cpa.g.sc286.13

Chromatin organisation > DNA methylation > ROS1-mediated DNA demethylation > regulatory factor (MEM1) (1):
Cpa.g.sc13.69

Identifier: 12.5.3
Parent bin: Chromatin organisation > DNA methylation
Child terms with annotated genes: Chromatin organisation > DNA methylation > ROS1-mediated DNA demethylation > methylcytosine-specific DNA glycosylase (ROS1) (2); Chromatin organisation > DNA methylation > ROS1-mediated DNA demethylation > ROS1-recruitment complex (5); Chromatin organisation > DNA methylation > ROS1-mediated DNA demethylation > regulatory factor (MEM1) (1)
